MapMan bin: Multi-process regulation > G-protein-dependent signalling > heterotrimeric G-protein complex
Species: Zea mays
Database: MapMan bin assignment (MapMan store resource 537)
Identifier: 27.9.2
Parent bin: Multi-process regulation > G-protein-dependent signalling
Child terms with annotated genes: Multi-process regulation > G-protein-dependent signalling > heterotrimeric G-protein complex > canonical component alpha (GPA) (1); Multi-process regulation > G-protein-dependent signalling > heterotrimeric G-protein complex > non-canonical component alpha (XLG) (3); Multi-process regulation > G-protein-dependent signalling > heterotrimeric G-protein complex > component beta (1); Multi-process regulation > G-protein-dependent signalling > heterotrimeric G-protein complex > component gamma (4)

Multi-process regulation > G-protein-dependent signalling > heterotrimeric G-protein complex > canonical component alpha (GPA) (1):
- ct2 (compact plant2)

Multi-process regulation > G-protein-dependent signalling > heterotrimeric G-protein complex > non-canonical component alpha (XLG) (3):
- LOC100273553 (uncharacterized LOC100273553)
- LOC103640517 (extra-large guanine nucleotide-binding protein 1)
- LOC100272751 (uncharacterized LOC100272751)

Multi-process regulation > G-protein-dependent signalling > heterotrimeric G-protein complex > component beta (1):
LOC542310

Multi-process regulation > G-protein-dependent signalling > heterotrimeric G-protein complex > component gamma (4):
- LOC100191839 (uncharacterized LOC100191839)
- LOC100277439 (uncharacterized LOC100277439)
- LOC100286366 (AGG2)
- LOC103647464 (keratin-associated protein 5-4)
